Phenylacetate degradation in Thermovirga lienii DSM 17291

Class: Aromatic compound metabolism. Proteins placed by automatic annotation (unreviewed entries).

Member: phenylacetate--CoA ligase (EC 6.2.1.30). Genes: Tlie_0298 (G7V6S8)
  2-phenylacetate + ATP + CoA = phenylacetyl-CoA + AMP + diphosphate [RHEA:20956]
